One subsystem of EMBL GEMs Flavobacterium aquatile LMG 4008, a genome-scale metabolic model of Flavobacterium aquatile LMG 4008: 4 reactions and 3 genes.
The model file names no subsystems; reactions are grouped by the subsystem or pathway that their identifiers have in BiGG, VMH, KEGG or MetaCyc, so a group may be only a fragment of its pathway.

1. Dihydrodipicolinate reductase (NADH) reversible, EC 1.3.1.26
   2,3-Dihydrodipicolinate + H+ + NADH ⇌ NAD+ + 2,3,4,5-Tetrahydrodipicolinate  (cytosol)
   Genes: WP_035126063.1

2. L-2,3,4,5-tetrahydrodipicolinate N2-acetyltransferase, EC 2.3.1.89
   Acetyl-CoA + H2O + 2,3,4,5-Tetrahydrodipicolinate → CoA + N-Acetyl-L-2-amino-6-oxopimelate  (cytosol)
   Genes: WP_035126947.1

3. E N-acetyl-L,L-diaminopimelate aminotransferase, EC 2.6.1.-
   L-Glutamate + N-Acetyl-L-2-amino-6-oxopimelate ⇌ 2-Oxoglutarate + N6-Acetyl-LL-2,6-diaminoheptanedioate  (cytosol)
   Genes: WP_052087614.1

4. N-acetyl-L,L-diaminopimelate deacetylase, EC 3.5.1.47
   H2O + N6-Acetyl-LL-2,6-diaminoheptanedioate ⇌ LL-2,6-Diaminoheptanedioate + Acetate  (cytosol)

Genes: WP_052087614.1, WP_035126063.1, WP_035126947.1

Subsystem: Lysine biosynthesis